Reactions with no subsystem in Candidatus Pantoea carbekii
Subsystem of KBase model GCF_000478905.1, a genome-scale metabolic model of Candidatus Pantoea carbekii. It holds 168 reactions and 123 genes.

1. citrate hydroxymutase (rxn00973_c0), EC 4.2.1.3
   Citrate <-> Isocitrate  (cytosol)
   Genes: HHS_RS03175

2. [Acyl-carrier-protein] acetyltransferase (rxn05457_c0)
   CoA + Myristoyl-ACP <-> Myristoyl-CoA + ACP  (cytosol)
   Genes: HHS_RS03485

3. myristoyl-glycerol-3-phosphate O-acyltransferase (rxn10203_c0), EC 2.3.1.15
   Glycerol-3-phosphate + Myristoyl-CoA -> CoA + 1-tetradecanoyl-sn-glycerol 3-phosphate  (cytosol)
   Genes: HHS_RS03495

4. myristoyl-1-acylglycerol-3-phosphate O-acyltransferase (rxn10212_c0), EC 2.3.1.51
   H+ + Myristoyl-CoA + 1-tetradecanoyl-sn-glycerol 3-phosphate -> CoA + 1,2-ditetradecanoyl-sn-glycerol 3-phosphate  (cytosol)
   Genes: HHS_RS01620

5. stearyl-ACP:[acyl-carrier-protein] transferase (rxn05459_c0), EC 2.3.1.3
   CoA + H+ + Octodecanoyl-ACP <-> strcoa + ACP  (cytosol)
   Genes: HHS_RS03485

6. stearoyl-1-acylglycerol-3-phosphate O-acyltransferase (rxn10213_c0), EC 2.3.1.51
   H+ + strcoa + 1-octadecanoyl-sn-glycerol 3-phosphate -> CoA + 1,2-dioctadecanoyl-sn-glycerol 3-phosphate  (cytosol)
   Genes: HHS_RS01620

7. 13-methyl-tetra-decanoyl-ACP:[acyl-carrier-protein] transferase (rxn05453_c0), EC 2.3.1.0
   CoA + 2 H+ + 13-methyl-tetra-decanoyl-ACP <-> fa3coa + ACP  (cytosol)
   Genes: HHS_RS03485

8. isopentadecanoyl-glycerol-3-phosphate O-acyltransferase (rxn10208_c0), EC 2.3.1.15
   Glycerol-3-phosphate + fa3coa -> CoA + 1-isopentadecanoyl-sn-glycerol 3-phosphate  (cytosol)
   Genes: HHS_RS03495

9. isopentadecanoyl-1-acylglycerol-3-phosphate O-acyltransferase (rxn10217_c0), EC 2.3.1.51
   fa3coa + 1-isopentadecanoyl-sn-glycerol 3-phosphate -> CoA + H+ + 1,2-diisopentadecanoyl-sn-glycerol 3-phosphate  (cytosol)
   Genes: HHS_RS01620

10. isopentadecanoyl-phosphatidate cytidylyltransferase (rxn10223_c0), EC 2.7.7.41
   CTP + 1,2-diisopentadecanoyl-sn-glycerol 3-phosphate <-> PPi + H+ + CDP-1,2-diisopentadecanoylglycerol  (cytosol)
   Genes: HHS_RS02250

11. isopentadecanoyl-CDPdiacylglycerol:sn-glycerol-3-phosphate 3-phosphatidyltransferase (rxn10262_c0), EC 2.7.8.5
   Glycerol-3-phosphate + CDP-1,2-diisopentadecanoylglycerol <-> CMP + Diisopentadecanoylphosphatidylglycerophosphate  (cytosol)
   Genes: HHS_RS03550

12. isopentadecanoyl-Phosphatidylglycerophosphate phosphohydrolase (rxn10268_c0), EC 3.1.3.27
   H2O + Diisopentadecanoylphosphatidylglycerophosphate -> Phosphate + H+ + Diisopentadecanoylphosphatidylglycerol  (cytosol)
   Genes: HHS_RS04110 or HHS_RS03185

13. isopentadecanoyl-cardiolipin synthase (rxn10340_c0)
   2 Diisopentadecanoylphosphatidylglycerol <-> Glycerol + Isopentadecanoylcardiolipin (B. subtilis)  (cytosol)
   Genes: HHS_RS03115

14. stearoyl-cardiolipin synthase (rxn10336_c0)
   2 Phosphatidylglycerol dioctadecanoyl <-> Glycerol + Stearoylcardiolipin (B. subtilis)  (cytosol)
   Genes: HHS_RS03115

15. isoheptadecanoyl-cardiolipin synthase (rxn10337_c0)
   2 Diisoheptadecanoylphosphatidylglycerol <-> Glycerol + Isoheptadecanoylcardiolipin (B. subtilis)  (cytosol)
   Genes: HHS_RS03115

16. anteisoheptadecanoyl-cardiolipin synthase (rxn10338_c0)
   2 Dianteisoheptadecanoylphosphatidylglycerol <-> Glycerol + Anteisoheptadecanoylcardiolipin (B. subtilis)  (cytosol)
   Genes: HHS_RS03115

17. myristoyl-cardiolipin synthase (rxn10335_c0)
   2 Phosphatidylglycerol ditetradecanoyl <-> Glycerol + Myristoylcardiolipin (B. subtilis)  (cytosol)
   Genes: HHS_RS03115

18. isohexadecanoyl-cardiolipin synthase (rxn10342_c0)
   2 Diisohexadecanoylphosphatidylglycerol <-> Glycerol + Isohexadecanoylcardiolipin (B. subtilis)  (cytosol)
   Genes: HHS_RS03115

19. palmitoyl-cardiolipin synthase (rxn10334_c0)
   2 Phosphatidylglycerol dihexadecanoyl <-> Glycerol + Palmitoylcardiolipin (B. subtilis)  (cytosol)
   Genes: HHS_RS03115

20. isotetradecanoyl-cardiolipin synthase (rxn10339_c0)
   2 Diisotetradecanoylphosphatidylglycerol <-> Glycerol + Isotetradecanoylcardiolipin (B. subtilis)  (cytosol)
   Genes: HHS_RS03115

21. anteisopentadecanoyl-cardiolipin synthase (rxn10341_c0)
   2 Dianteisopentadecanoylphosphatidylglycerol <-> Glycerol + Anteisopentadecanoylcardiolipin (B. subtilis)  (cytosol)
   Genes: HHS_RS03115

22. GramNegativeBiomass auto biomass (bio1_biomass)
   35.5403 H2O + 40.1102 ATP + 0.00309647 NAD + 0.00309647 NADP + 0.00309647 CoA + 0.00309647 FAD + 0.00309647 Pyridoxal phosphate + 0.00309647 S-Adenosyl-L-methionine + 0.219088 L-Glutamate + 0.00309647 Heme + 0.00309647 Mn2+ + 0.50987 Glycine + 0.00309647 Zn2+ + 0.427934 L-Alanine + 0.135407 GTP + 0.285438 L-Lysine + 0.200831 L-Aspartate + 0.00309647 GSH + 0.00309647 Sulfate + 0.246697 L-Arginine + 0.0841036 CTP + 0.219088 L-Glutamine + 0.179456 L-Serine + 0.00309647 TPP + 0.00309647 Cu2+ + 0.127801 L-Methionine + 0.0908319 UTP + 0.00309647 Ca2+ + 0.0472019 L-Tryptophan + 0.154519 L-Phenylalanine + 0.120677 L-Tyrosine + 0.0761465 L-Cysteine + 0.00309647 Tetrahydrofolate + 0.00309647 Cl- + 0.375389 L-Leucine + 0.0222412 dATP + 0.00309647 Putrescine + 0.0792636 L-Histidine + 0.184355 L-Proline + 0.200831 L-Asparagine + 0.00309647 Co2+ + 0.352233 L-Valine + 0.211073 L-Threonine + 0.00309647 Calomide + 0.00309647 10-Formyltetrahydrofolate + 0.00309647 K+ + 0.00309647 Riboflavin + 0.00980662 dGTP + 0.00309647 Mg + 0.00309647 Spermidine + 0.241799 L-Isoleucine + 0.00309647 5-Methyltetrahydrofolate + 0.00980662 dCTP + 0.0222412 TTP + 0.00309647 Siroheme + 0.0250106 Bactoprenyl diphosphate + 0.00309647 Fe2+ + 0.00309647 fe3 + 0.00309647 ACP + 0.00309647 2-Demethylmenaquinone 8 + 0.0250106 core oligosaccharide lipid A + 0.00309647 Menaquinone 8 + 0.010648 phosphatidylethanolamine dioctadecanoyl + 0.010648 Phosphatidylglycerol dioctadecanoyl + 0.00309647 Ubiquinone-8 + 0.0250106 Peptidoglycan polymer (n subunits) + 0.010648 Diisoheptadecanoylphosphatidylethanolamine + 0.010648 Dianteisoheptadecanoylphosphatidylethanolamine + 0.010648 Diisoheptadecanoylphosphatidylglycerol + 0.010648 Dianteisoheptadecanoylphosphatidylglycerol + 0.010648 Stearoylcardiolipin (B. subtilis) + 0.010648 Isoheptadecanoylcardiolipin (B. subtilis) + 0.010648 Anteisoheptadecanoylcardiolipin (B. subtilis) + Protein biosynthesis + DNA replication + RNA transcription -> 40 ADP + 39.9969 Phosphate + 0.484614 PPi + 40 H+ + 0.00309647 Dimethylbenzimidazole + 0.00309647 Cobinamide + Biomass + 0.00309647 apo-ACP + 0.0250106 Peptidoglycan polymer (n-1 subunits)  (cytosol)

23. Peptidoglycan subunit synthesis (rxn10199_c0)
   Undecaprenyl-diphospho-N-acetylmuramoyl--N-acetylglucosamine-L-ala-D-glu-meso-2-6-diaminopimeloyl-D-ala-D-ala + Peptidoglycan polymer (n-1 subunits) -> Bactoprenyl diphosphate + Peptidoglycan polymer (n subunits)  (cytosol)

24. isopentadecanoyl-CDPdiacylglycerol-serine O-phosphatidyltransferase (rxn10229_c0), EC 2.7.8.8
   L-Serine + CDP-1,2-diisopentadecanoylglycerol -> CMP + 2 H+ + Diisopentadecanoylphosphatidylserine  (cytosol)
   Genes: HHS_RS02160

25. isopentadecanoyl-phosphatidylserine decarboxylase (rxn10235_c0), EC 4.1.1.65
   2 H+ + Diisopentadecanoylphosphatidylserine <-> CO2 + Diisopentadecanoylphosphatidylethanolamine  (cytosol)
   Genes: HHS_RS01430

26. 2-methylbutanoyl-CoA:[acyl-carrier-protein] transferase (rxn05358_c0), EC 2.3.1.0
   2-Methylbutyryl-CoA + ACP <-> CoA + H+ + 2-methylbutyryl-ACP  (cytosol)
   Genes: HHS_RS03485

27. 4-methyl-3-oxo-hexanoyl-ACP:malonyl-[acyl-carrier-protein] C-acyltransferase (decarboxylating) (rxn05359_c0), EC 2.3.1.0
   Malonyl-acyl-carrierprotein- + 2-methylbutyryl-ACP -> CO2 + ACP + 4-methyl-3-oxo-hexanoyl-ACP  (cytosol)
   Genes: HHS_RS03490

28. 2-methylpropionyl-CoA:[acyl-carrier-protein] transferase (rxn05408_c0), EC 2.3.1.0
   Isobutyryl-CoA + ACP <-> CoA + H+ + isobutyryl-ACP  (cytosol)
   Genes: HHS_RS03485

29. 2-methylpropionyl-ACP:malonyl-[acyl-carrier-protein] C-acyltransferase (decarboxylating) (rxn05409_c0), EC 2.3.1.0
   Malonyl-acyl-carrierprotein- + isobutyryl-ACP -> CO2 + ACP + 4-methyl-3-oxo-pentanoyl-ACP  (cytosol)
   Genes: HHS_RS03490

30. 14-methyl-hexa-decanoyl-ACP:[acyl-carrier-protein] transferase (rxn05452_c0), EC 2.3.1.0
   CoA + 2 H+ + 14-methyl-hexa-decanoyl-ACP <-> fa12coa + ACP  (cytosol)
   Genes: HHS_RS03485

31. anteisoheptadecanoyl-1-acylglycerol-3-phosphate O-acyltransferase (rxn10215_c0), EC 2.3.1.51
   fa12coa + 1-anteisoheptadecanoyl-sn-glycerol 3-phosphate -> CoA + H+ + 1,2-dianteisoheptadecanoyl-sn-glycerol 3-phosphate  (cytosol)
   Genes: HHS_RS01620

32. anteisoheptadecanoyl-phosphatidate cytidylyltransferase (rxn10221_c0), EC 2.7.7.41
   CTP + 1,2-dianteisoheptadecanoyl-sn-glycerol 3-phosphate <-> PPi + H+ + CDP-1,2-dianteisoheptadecanoylglycerol  (cytosol)
   Genes: HHS_RS02250

33. anteisoheptadecanoyl-CDPdiacylglycerol-serine O-phosphatidyltransferase (rxn10227_c0), EC 2.7.8.8
   L-Serine + CDP-1,2-dianteisoheptadecanoylglycerol -> CMP + 2 H+ + Dianteisoheptadecanoylphosphatidylserine  (cytosol)
   Genes: HHS_RS02160

34. anteisoheptadecanoyl-phosphatidylserine decarboxylase (rxn10233_c0), EC 4.1.1.65
   2 H+ + Dianteisoheptadecanoylphosphatidylserine <-> CO2 + Dianteisoheptadecanoylphosphatidylethanolamine  (cytosol)
   Genes: HHS_RS01430

35. anteisoheptadecanoyl-CDPdiacylglycerol:sn-glycerol-3-phosphate 3-phosphatidyltransferase (rxn10260_c0), EC 2.7.8.5
   Glycerol-3-phosphate + CDP-1,2-dianteisoheptadecanoylglycerol <-> CMP + Dianteisoheptadecanoylphosphatidylglycerophosphate  (cytosol)
   Genes: HHS_RS03550

36. anteisoheptadecanoyl-Phosphatidylglycerophosphate phosphohydrolase (rxn10266_c0), EC 3.1.3.27
   H2O + Dianteisoheptadecanoylphosphatidylglycerophosphate -> Phosphate + H+ + Dianteisoheptadecanoylphosphatidylglycerol  (cytosol)
   Genes: HHS_RS04110 or HHS_RS03185

37. anteisoheptadecanoyl-glycerol-3-phosphate O-acyltransferase (rxn10206_c0), EC 2.3.1.15
   Glycerol-3-phosphate + fa12coa -> CoA + 1-anteisoheptadecanoyl-sn-glycerol 3-phosphate  (cytosol)
   Genes: HHS_RS03495

38. 12-methyl-tetra-decanoyl-ACP:[acyl-carrier-protein] transferase (rxn05451_c0), EC 2.3.1.0
   CoA + 2 H+ + 12-methyl-tetra-decanoyl-ACP <-> fa4coa + ACP  (cytosol)
   Genes: HHS_RS03485

39. anteisopentadecanoyl-glycerol-3-phosphate O-acyltransferase (rxn10209_c0), EC 2.3.1.15
   Glycerol-3-phosphate + fa4coa -> CoA + 1-anteisopentadecanoyl-sn-glycerol 3-phosphate  (cytosol)
   Genes: HHS_RS03495

40. anteisopentadecanoyl-1-acylglycerol-3-phosphate O-acyltransferase (rxn10218_c0), EC 2.3.1.51
   fa4coa + 1-anteisopentadecanoyl-sn-glycerol 3-phosphate -> CoA + H+ + 1,2-dianteisopentadecanoyl-sn-glycerol 3-phosphate  (cytosol)
   Genes: HHS_RS01620

41. anteisopentadecanoyl-phosphatidate cytidylyltransferase (rxn10224_c0), EC 2.7.7.41
   CTP + 1,2-dianteisopentadecanoyl-sn-glycerol 3-phosphate <-> PPi + H+ + CDP-1,2-dianteisopentadecanoylglycerol  (cytosol)
   Genes: HHS_RS02250

42. anteisopentadecanoyl-CDPdiacylglycerol-serine O-phosphatidyltransferase (rxn10230_c0), EC 2.7.8.8
   L-Serine + CDP-1,2-dianteisopentadecanoylglycerol -> CMP + 2 H+ + Dianteisopentadecanoylphosphatidylserine  (cytosol)
   Genes: HHS_RS02160

43. anteisopentadecanoyl-phosphatidylserine decarboxylase (rxn10236_c0), EC 4.1.1.65
   2 H+ + Dianteisopentadecanoylphosphatidylserine <-> CO2 + Dianteisopentadecanoylphosphatidylethanolamine  (cytosol)
   Genes: HHS_RS01430

44. anteisopentadecanoyl-CDPdiacylglycerol:sn-glycerol-3-phosphate 3-phosphatidyltransferase (rxn10263_c0), EC 2.7.8.5
   Glycerol-3-phosphate + CDP-1,2-dianteisopentadecanoylglycerol <-> CMP + Dianteisopentadecanoylphosphatidylglycerophosphate  (cytosol)
   Genes: HHS_RS03550

45. anteisopentadecanoyl-Phosphatidylglycerophosphate phosphohydrolase (rxn10269_c0), EC 3.1.3.27
   H2O + Dianteisopentadecanoylphosphatidylglycerophosphate -> Phosphate + H+ + Dianteisopentadecanoylphosphatidylglycerol  (cytosol)
   Genes: HHS_RS04110 or HHS_RS03185

46. 12-methyl-tridecanoyl-ACP:[acyl-carrier-protein] transferase (rxn05455_c0), EC 2.3.1.0
   CoA + 2 H+ + 12-methyl-tridecanoyl-ACP <-> fa1coa + ACP  (cytosol)
   Genes: HHS_RS03485

47. isotetradecanoyl-1-acylglycerol-3-phosphate O-acyltransferase (rxn10216_c0), EC 2.3.1.51
   fa1coa + 1-isotetradecanoyl-sn-glycerol 3-phosphate -> CoA + H+ + 1,2-diisotetradecanoyl-sn-glycerol 3-phosphate  (cytosol)
   Genes: HHS_RS01620

48. isotetradecanoyl-phosphatidate cytidylyltransferase (rxn10222_c0), EC 2.7.7.41
   CTP + 1,2-diisotetradecanoyl-sn-glycerol 3-phosphate <-> PPi + H+ + CDP-1,2-diisotetradecanoylglycerol  (cytosol)
   Genes: HHS_RS02250

49. isotetradecanoyl-CDPdiacylglycerol-serine O-phosphatidyltransferase (rxn10228_c0), EC 2.7.8.8
   L-Serine + CDP-1,2-diisotetradecanoylglycerol -> CMP + 2 H+ + Diisotetradecanoylphosphatidylserine  (cytosol)
   Genes: HHS_RS02160

50. isotetradecanoyl-phosphatidylserine decarboxylase (rxn10234_c0), EC 4.1.1.65
   2 H+ + Diisotetradecanoylphosphatidylserine <-> CO2 + Diisotetradecanoylphosphatidylethanolamine  (cytosol)
   Genes: HHS_RS01430

51. isotetradecanoyl-CDPdiacylglycerol:sn-glycerol-3-phosphate 3-phosphatidyltransferase (rxn10261_c0), EC 2.7.8.5
   Glycerol-3-phosphate + CDP-1,2-diisotetradecanoylglycerol <-> CMP + Diisotetradecanoylphosphatidylglycerophosphate  (cytosol)
   Genes: HHS_RS03550

52. isotetradecanoyl-Phosphatidylglycerophosphate phosphohydrolase (rxn10267_c0), EC 3.1.3.27
   H2O + Diisotetradecanoylphosphatidylglycerophosphate -> Phosphate + H+ + Diisotetradecanoylphosphatidylglycerol  (cytosol)
   Genes: HHS_RS04110 or HHS_RS03185

53. isotetradecanoyl-glycerol-3-phosphate O-acyltransferase (rxn10207_c0), EC 2.3.1.15
   Glycerol-3-phosphate + fa1coa -> CoA + 1-isotetradecanoyl-sn-glycerol 3-phosphate  (cytosol)
   Genes: HHS_RS03495

54. 15-methyl-hexa-decanoyl-ACP:[acyl-carrier-protein] transferase (rxn05454_c0), EC 2.3.1.0
   CoA + 2 H+ + 15-methyl-hexa-decanoyl-ACP <-> fa11coa + ACP  (cytosol)
   Genes: HHS_RS03485

55. isoheptadecanoyl-glycerol-3-phosphate O-acyltransferase (rxn10205_c0), EC 2.3.1.15
   Glycerol-3-phosphate + fa11coa -> CoA + 1-isoheptadecanoyl-sn-glycerol 3-phosphate  (cytosol)
   Genes: HHS_RS03495

56. isoheptadecanoyl-1-acylglycerol-3-phosphate O-acyltransferase (rxn10214_c0), EC 2.3.1.51
   fa11coa + 1-isoheptadecanoyl-sn-glycerol 3-phosphate -> CoA + H+ + 1,2-diisoheptadecanoyl-sn-glycerol 3-phosphate  (cytosol)
   Genes: HHS_RS01620

57. isoheptadecanoyl-phosphatidate cytidylyltransferase (rxn10220_c0), EC 2.7.7.41
   CTP + 1,2-diisoheptadecanoyl-sn-glycerol 3-phosphate <-> PPi + H+ + CDP-1,2-diisoheptadecanoylglycerol  (cytosol)
   Genes: HHS_RS02250

58. isoheptadecanoyl-CDPdiacylglycerol-serine O-phosphatidyltransferase (rxn10226_c0), EC 2.7.8.8
   L-Serine + CDP-1,2-diisoheptadecanoylglycerol -> CMP + 2 H+ + Diisoheptadecanoylphosphatidylserine  (cytosol)
   Genes: HHS_RS02160

59. isoheptadecanoyl-phosphatidylserine decarboxylase (rxn10232_c0), EC 4.1.1.65
   2 H+ + Diisoheptadecanoylphosphatidylserine <-> CO2 + Diisoheptadecanoylphosphatidylethanolamine  (cytosol)
   Genes: HHS_RS01430

60. isoheptadecanoyl-CDPdiacylglycerol:sn-glycerol-3-phosphate 3-phosphatidyltransferase (rxn10259_c0), EC 2.7.8.5
   Glycerol-3-phosphate + CDP-1,2-diisoheptadecanoylglycerol <-> CMP + Diisoheptadecanoylphosphatidylglycerophosphate  (cytosol)
   Genes: HHS_RS03550

61. isoheptadecanoyl-Phosphatidylglycerophosphate phosphohydrolase (rxn10265_c0), EC 3.1.3.27
   H2O + Diisoheptadecanoylphosphatidylglycerophosphate -> Phosphate + H+ + Diisoheptadecanoylphosphatidylglycerol  (cytosol)
   Genes: HHS_RS04110 or HHS_RS03185

62. 14-methyl-pentadecanoyl-ACP:[acyl-carrier-protein] transferase (rxn05456_c0), EC 2.3.1.0
   CoA + 2 H+ + 14-methyl-pentadecanoyl-ACP <-> fa6coa + ACP  (cytosol)
   Genes: HHS_RS03485

63. isohexadecanoyl-1-acylglycerol-3-phosphate O-acyltransferase (rxn10219_c0), EC 2.3.1.51
   fa6coa + 1-isohexadecanoyl-sn-glycerol 3-phosphate -> CoA + H+ + 1,2-diisohexadecanoyl-sn-glycerol 3-phosphate  (cytosol)
   Genes: HHS_RS01620

64. isohexadecanoyl-phosphatidate cytidylyltransferase (rxn10225_c0), EC 2.7.7.41
   CTP + 1,2-diisohexadecanoyl-sn-glycerol 3-phosphate <-> PPi + H+ + CDP-1,2-diisohexadecanoylglycerol  (cytosol)
   Genes: HHS_RS02250

65. isohexadecanoyl-CDPdiacylglycerol-serine O-phosphatidyltransferase (rxn10231_c0), EC 2.7.8.8
   L-Serine + CDP-1,2-diisohexadecanoylglycerol -> CMP + 2 H+ + Diisohexadecanoylphosphatidylserine  (cytosol)
   Genes: HHS_RS02160

66. isohexadecanoyl-phosphatidylserine decarboxylase (rxn10237_c0), EC 4.1.1.65
   2 H+ + Diisohexadecanoylphosphatidylserine <-> CO2 + Diisohexadecanoylphosphatidylethanolamine  (cytosol)
   Genes: HHS_RS01430

67. isohexadecanoyl-CDPdiacylglycerol:sn-glycerol-3-phosphate 3-phosphatidyltransferase (rxn10264_c0), EC 2.7.8.5
   Glycerol-3-phosphate + CDP-1,2-diisohexadecanoylglycerol <-> CMP + Diisohexadecanoylphosphatidylglycerophosphate  (cytosol)
   Genes: HHS_RS03550

68. isohexadecanoyl-Phosphatidylglycerophosphate phosphohydrolase (rxn10270_c0), EC 3.1.3.27
   H2O + Diisohexadecanoylphosphatidylglycerophosphate -> Phosphate + H+ + Diisohexadecanoylphosphatidylglycerol  (cytosol)
   Genes: HHS_RS04110 or HHS_RS03185

69. isohexadecanoyl-glycerol-3-phosphate O-acyltransferase (rxn10210_c0), EC 2.3.1.15
   Glycerol-3-phosphate + fa6coa -> CoA + 1-isohexadecanoyl-sn-glycerol 3-phosphate  (cytosol)
   Genes: HHS_RS03495

70. 3-methylbutanoyl-CoA:[acyl-carrier-protein] transferase (rxn05383_c0), EC 2.3.1.0
   Isovaleryl-CoA + ACP <-> CoA + H+ + isovaleryl-ACP  (cytosol)
   Genes: HHS_RS03485

71. 3-methylbutanoyl-ACP:malonyl-[acyl-carrier-protein] C-acyltransferase (decarboxylating) (rxn05384_c0), EC 2.3.1.0
   Malonyl-acyl-carrierprotein- + isovaleryl-ACP -> CO2 + ACP + 5-methyl-3-oxo-hexanoyl-ACP  (cytosol)
   Genes: HHS_RS03490

72. 5-methyl-3-oxo-hexanoyl-ACP:NADP+ oxidoreductase (rxn05385_c0), EC 1.1.1.0
   NADPH + H+ + 5-methyl-3-oxo-hexanoyl-ACP <-> NADP + 5-methyl-3-hydroxy-hexanoyl-ACP  (cytosol)
   Genes: HHS_RS03480

73. 5-methyl-3-hydroxy-hexanoyl-ACP hydro-lyase (rxn05386_c0), EC 4.2.1.0
   5-methyl-3-hydroxy-hexanoyl-ACP -> H2O + 5-methyl-trans-hex-2-enoyl-ACP  (cytosol)

74. 5-methyl-trans-hex-2-enoyl-ACP:NAD+ oxidoreductase (A-specific) (rxn05439_c0), EC 1.3.1.0
   NADH + H+ + 5-methyl-trans-hex-2-enoyl-ACP -> NAD + 5-methyl-hexanoyl-ACP  (cytosol)
   Genes: HHS_RS03205

75. 5-methyl-hexanoyl-ACP:malonyl-[acyl-carrier-protein] C-acyltransferase (decarboxylating) (rxn05388_c0), EC 2.3.1.0
   Malonyl-acyl-carrierprotein- + 5-methyl-hexanoyl-ACP -> CO2 + ACP + 7-methyl-3-oxo-octanoyl-ACP  (cytosol)
   Genes: HHS_RS03490

76. 7-methyl-3-oxo-octanoyl-ACP:NADP+ oxidoreductase (rxn05389_c0), EC 1.1.1.0
   NADPH + H+ + 7-methyl-3-oxo-octanoyl-ACP <-> NADP + 7-methyl-3-hydroxy-octanoyl-ACP  (cytosol)
   Genes: HHS_RS03480

77. 7-methyl-3-hydroxy-octanoyl-ACP hydro-lyase (rxn05390_c0), EC 4.2.1.0
   7-methyl-3-hydroxy-octanoyl-ACP -> H2O + 7-methyl-trans-oct-2-enoyl-ACP  (cytosol)

78. 7-methyl-trans-oct-2-enoyl-ACP:NAD+ oxidoreductase (A-specific) (rxn05440_c0), EC 1.3.1.0
   NADH + H+ + 7-methyl-trans-oct-2-enoyl-ACP -> NAD + 7-methyl-octanoyl-ACP  (cytosol)
   Genes: HHS_RS03205

79. 7-methyl-octanoyl-ACP:malonyl-[acyl-carrier-protein] C-acyltransferase (decarboxylating) (rxn05392_c0), EC 2.3.1.0
   Malonyl-acyl-carrierprotein- + 7-methyl-octanoyl-ACP -> CO2 + ACP + 9-methyl-3-oxo-decanoyl-ACP  (cytosol)
   Genes: HHS_RS03490

80. 9-methyl-3-oxo-decanoyl-ACP:NADP+ oxidoreductase (rxn05393_c0), EC 1.1.1.0
   NADPH + H+ + 9-methyl-3-oxo-decanoyl-ACP <-> NADP + 9-methyl-3-hydroxy-decanoyl-ACP  (cytosol)
   Genes: HHS_RS03480

81. 9-methyl-3-hydroxy-decanoyl-ACP hydro-lyase (rxn05394_c0), EC 4.2.1.0
   9-methyl-3-hydroxy-decanoyl-ACP -> H2O + 9-methyl-trans-dec-2-enoyl-ACP  (cytosol)

82. 9-methyl-trans-dec-2-enoyl-ACP:NAD+ oxidoreductase (A-specific) (rxn05441_c0), EC 1.3.1.0
   NADH + H+ + 9-methyl-trans-dec-2-enoyl-ACP -> NAD + 9-methyl-decanoyl-ACP  (cytosol)
   Genes: HHS_RS03205

83. 9-methyl-decanoyl-ACP:malonyl-[acyl-carrier-protein] C-acyltransferase (decarboxylating) (rxn05396_c0), EC 2.3.1.0
   Malonyl-acyl-carrierprotein- + 9-methyl-decanoyl-ACP -> CO2 + ACP + 11-methyl-3-oxo-dodecanoyl-ACP  (cytosol)
   Genes: HHS_RS03490

84. 11-methyl-3-oxo-dodecanoyl-ACP:NADP+ oxidoreductase (rxn05397_c0), EC 1.1.1.0
   NADPH + H+ + 11-methyl-3-oxo-dodecanoyl-ACP <-> NADP + 11-methyl-3-hydroxy-dodecanoyl-ACP  (cytosol)
   Genes: HHS_RS03480

85. 11-methyl-3-hydroxy-dodecanoyl-ACP hydro-lyase (rxn05398_c0), EC 4.2.1.0
   11-methyl-3-hydroxy-dodecanoyl-ACP -> H2O + 11-methyl-trans-dodec-2-enoyl-ACP  (cytosol)

86. 11-methyl-trans-dodec-2-enoyl-ACP:NAD+ oxidoreductase (A-specific) (rxn05442_c0), EC 1.3.1.0
   NADH + H+ + 11-methyl-trans-dodec-2-enoyl-ACP -> NAD + 11-methyl-dodecanoyl-ACP  (cytosol)
   Genes: HHS_RS03205

87. 11-methyl-dodecanoyl-ACP:malonyl-[acyl-carrier-protein] C-acyltransferase (decarboxylating) (rxn05400_c0), EC 2.3.1.0
   Malonyl-acyl-carrierprotein- + 11-methyl-dodecanoyl-ACP -> CO2 + ACP + 13-methyl-3-oxo-tetra-decanoyl-ACP  (cytosol)
   Genes: HHS_RS03490

88. 13-methyl-3-oxo-tetra-decanoyl-ACP:NADP+ oxidoreductase (rxn05401_c0), EC 1.1.1.0
   NADPH + H+ + 13-methyl-3-oxo-tetra-decanoyl-ACP <-> NADP + 13-methyl-3-hydroxy-tetra-decanoyl-ACP  (cytosol)
   Genes: HHS_RS03480

89. 13-methyl-3-hydroxy-tetra-decanoyl-ACP hydro-lyase (rxn05402_c0), EC 4.2.1.0
   13-methyl-3-hydroxy-tetra-decanoyl-ACP -> H2O + 13-methyl-trans-tetra-dec-2-enoyl-ACP  (cytosol)

90. 13-methyl-trans-tetra-dec-2-enoyl-ACP:NAD+ oxidoreductase (A-specific) (rxn05443_c0), EC 1.3.1.0
   NADH + H+ + 13-methyl-trans-tetra-dec-2-enoyl-ACP -> NAD + 13-methyl-tetra-decanoyl-ACP  (cytosol)
   Genes: HHS_RS03205

91. 13-methyl-tetra-decanoyl-ACP:malonyl-[acyl-carrier-protein] C-acyltransferase (decarboxylating) (rxn05404_c0), EC 2.3.1.0
   Malonyl-acyl-carrierprotein- + 13-methyl-tetra-decanoyl-ACP -> CO2 + ACP + 15-methyl-3-oxo-hexa-decanoyl-ACP  (cytosol)
   Genes: HHS_RS03490

92. 15-methyl-3-oxo-hexa-decanoyl-ACP:NADP+ oxidoreductase (rxn05405_c0), EC 1.1.1.0
   NADPH + H+ + 15-methyl-3-oxo-hexa-decanoyl-ACP <-> NADP + 15-methyl-3-hydroxy-hexa-decanoyl-ACP  (cytosol)
   Genes: HHS_RS03480

93. 15-methyl-3-hydroxy-hexa-decanoyl-ACP hydro-lyase (rxn05406_c0), EC 4.2.1.0
   15-methyl-3-hydroxy-hexa-decanoyl-ACP -> H2O + 15-methyl-trans-hexa-dec-2-enoyl-ACP  (cytosol)

94. 15-methyl-trans-hexa-dec-2-enoyl-ACP:NAD+ oxidoreductase (A-specific) (rxn05444_c0), EC 1.3.1.0
   NADH + H+ + 15-methyl-trans-hexa-dec-2-enoyl-ACP -> NAD + 15-methyl-hexa-decanoyl-ACP  (cytosol)
   Genes: HHS_RS03205

95. 4-methyl-3-oxo-pentanoyl-ACP:NADP+ oxidoreductase (rxn05410_c0), EC 1.1.1.0
   NADPH + H+ + 4-methyl-3-oxo-pentanoyl-ACP <-> NADP + 4-methyl-3-hydroxy-pentanoyl-ACP  (cytosol)
   Genes: HHS_RS03480

96. 4-methyl-3-oxo-hexanoyl-ACP:NADP+ oxidoreductase (rxn05360_c0), EC 1.1.1.0
   NADPH + H+ + 4-methyl-3-oxo-hexanoyl-ACP <-> NADP + 4-methyl-3-hydroxy-hexanoyl-ACP  (cytosol)
   Genes: HHS_RS03480

97. 4-methyl-3-hydroxy-hexanoyl-ACP hydro-lyase (rxn05361_c0), EC 4.2.1.0
   4-methyl-3-hydroxy-hexanoyl-ACP -> H2O + 4-methyl-trans-hex-2-enoyl-ACP  (cytosol)

98. 4-methyl-trans-hex-2-enoyl-ACP:NAD+ oxidoreductase (A-specific) (rxn05433_c0), EC 1.3.1.0
   NADH + H+ + 4-methyl-trans-hex-2-enoyl-ACP -> NAD + 4-methyl-hexanoyl-ACP  (cytosol)
   Genes: HHS_RS03205

99. 4-methyl-hexanoyl-ACP:malonyl-[acyl-carrier-protein] C-acyltransferase (decarboxylating) (rxn05363_c0), EC 2.3.1.0
   Malonyl-acyl-carrierprotein- + 4-methyl-hexanoyl-ACP -> CO2 + ACP + 6-methyl-3-oxo-octanoyl-ACP  (cytosol)
   Genes: HHS_RS03490

100. 6-methyl-3-oxo-octanoyl-ACP:NADP+ oxidoreductase (rxn05364_c0), EC 1.1.1.0
   NADPH + H+ + 6-methyl-3-oxo-octanoyl-ACP <-> NADP + 6-methyl-3-hydroxy-octanoyl-ACP  (cytosol)
   Genes: HHS_RS03480

101. 6-methyl-3-hydroxy-octanoyl-ACP hydro-lyase (rxn05365_c0), EC 4.2.1.0
   6-methyl-3-hydroxy-octanoyl-ACP -> H2O + 6-methyl-trans-oct-2-enoyl-ACP  (cytosol)

102. 6-methyl-trans-oct-2-enoyl-ACP:NAD+ oxidoreductase (A-specific) (rxn05434_c0), EC 1.3.1.0
   NADH + H+ + 6-methyl-trans-oct-2-enoyl-ACP -> NAD + 6-methyl-octanoyl-ACP  (cytosol)
   Genes: HHS_RS03205

103. 6-methyl-octanoyl-ACP:malonyl-[acyl-carrier-protein] C-acyltransferase (decarboxylating) (rxn05367_c0), EC 2.3.1.0
   Malonyl-acyl-carrierprotein- + 6-methyl-octanoyl-ACP -> CO2 + ACP + 8-methyl-3-oxo-decanoyl-ACP  (cytosol)
   Genes: HHS_RS03490

104. 8-methyl-3-oxo-decanoyl-ACP:NADP+ oxidoreductase (rxn05368_c0), EC 1.1.1.0
   NADPH + H+ + 8-methyl-3-oxo-decanoyl-ACP <-> NADP + 8-methyl-3-hydroxy-decanoyl-ACP  (cytosol)
   Genes: HHS_RS03480

105. 8-methyl-3-hydroxy-decanoyl-ACP hydro-lyase (rxn05369_c0), EC 4.2.1.0
   8-methyl-3-hydroxy-decanoyl-ACP -> H2O + 8-methyl-trans-dec-2-enoyl-ACP  (cytosol)

106. 8-methyl-trans-dec-2-enoyl-ACP:NAD+ oxidoreductase (A-specific) (rxn05435_c0), EC 1.3.1.0
   NADH + H+ + 8-methyl-trans-dec-2-enoyl-ACP -> NAD + 8-methyl-decanoyl-ACP  (cytosol)
   Genes: HHS_RS03205

107. 8-methyl-decanoyl-ACP:malonyl-[acyl-carrier-protein] C-acyltransferase (decarboxylating) (rxn05371_c0), EC 2.3.1.0
   Malonyl-acyl-carrierprotein- + 8-methyl-decanoyl-ACP -> CO2 + ACP + 10-methyl-3-oxo-dodecanoyl-ACP  (cytosol)
   Genes: HHS_RS03490

108. 10-methyl-3-oxo-dodecanoyl-ACP:NADP+ oxidoreductase (rxn05372_c0), EC 1.1.1.0
   NADPH + H+ + 10-methyl-3-oxo-dodecanoyl-ACP <-> NADP + 10-methyl-3-hydroxy-dodecanoyl-ACP  (cytosol)
   Genes: HHS_RS03480

109. 10-methyl-3-hydroxy-dodecanoyl-ACP hydro-lyase (rxn05373_c0), EC 4.2.1.0
   10-methyl-3-hydroxy-dodecanoyl-ACP -> H2O + 10-methyl-trans-dodec-2-enoyl-ACP  (cytosol)

110. 10-methyl-trans-dodec-2-enoyl-ACP:NAD+ oxidoreductase (A-specific) (rxn05436_c0), EC 1.3.1.0
   NADH + H+ + 10-methyl-trans-dodec-2-enoyl-ACP -> NAD + 10-methyl-dodecanoyl-ACP  (cytosol)
   Genes: HHS_RS03205

111. 10-methyl-dodecanoyl-ACP:malonyl-[acyl-carrier-protein] C-acyltransferase (decarboxylating) (rxn05375_c0), EC 2.3.1.0
   Malonyl-acyl-carrierprotein- + 10-methyl-dodecanoyl-ACP -> CO2 + ACP + 12-methyl-3-oxo-tetra-decanoyl-ACP  (cytosol)
   Genes: HHS_RS03490

112. 12-methyl-3-oxo-tetra-decanoyl-ACP:NADP+ oxidoreductase (rxn05376_c0), EC 1.1.1.0
   NADPH + H+ + 12-methyl-3-oxo-tetra-decanoyl-ACP <-> NADP + 12-methyl-3-hydroxy-tetra-decanoyl-ACP  (cytosol)
   Genes: HHS_RS03480

113. 12-methyl-3-hydroxy-tetra-decanoyl-ACP hydro-lyase (rxn05377_c0), EC 4.2.1.0
   12-methyl-3-hydroxy-tetra-decanoyl-ACP -> H2O + 12-methyl-trans-tetra-dec-2-enoyl-ACP  (cytosol)

114. 12-methyl-trans-tetra-dec-2-enoyl-ACP:NAD+ oxidoreductase (A-specific) (rxn05437_c0), EC 1.3.1.0
   NADH + H+ + 12-methyl-trans-tetra-dec-2-enoyl-ACP -> NAD + 12-methyl-tetra-decanoyl-ACP  (cytosol)
   Genes: HHS_RS03205

115. 12-methyl-tetra-decanoyl-ACP:malonyl-[acyl-carrier-protein] C-acyltransferase (decarboxylating) (rxn05379_c0), EC 2.3.1.0
   Malonyl-acyl-carrierprotein- + 12-methyl-tetra-decanoyl-ACP -> CO2 + ACP + 14-methyl-3-oxo-hexa-decanoyl-ACP  (cytosol)
   Genes: HHS_RS03490

116. 14-methyl-3-oxo-hexa-decanoyl-ACP:NADP+ oxidoreductase (rxn05380_c0), EC 1.1.1.0
   NADPH + H+ + 14-methyl-3-oxo-hexa-decanoyl-ACP <-> NADP + 14-methyl-3-hydroxy-hexa-decanoyl-ACP  (cytosol)
   Genes: HHS_RS03480

117. 14-methyl-3-hydroxy-hexa-decanoyl-ACP hydro-lyase (rxn05381_c0), EC 4.2.1.0
   14-methyl-3-hydroxy-hexa-decanoyl-ACP -> H2O + 14-methyl-trans-hexa-dec-2-enoyl-ACP  (cytosol)

118. 14-methyl-trans-hexa-dec-2-enoyl-ACP:NAD+ oxidoreductase (A-specific) (rxn05438_c0), EC 1.3.1.0
   NADH + H+ + 14-methyl-trans-hexa-dec-2-enoyl-ACP -> NAD + 14-methyl-hexa-decanoyl-ACP  (cytosol)
   Genes: HHS_RS03205

119. DNA replication (rxn13783_c0)
   -> DNA replication  (cytosol)
   Genes: HHS_RS03460 and HHS_RS03915 and HHS_RS00065 and HHS_RS02205 and HHS_RS00185 and HHS_RS00830 and HHS_RS02655 and HHS_RS00195 and HHS_RS03165 and HHS_RS03995 and HHS_RS02815 and HHS_RS01580 and HHS_RS00190

120. Methyltransferase (rxn11944_c0), EC 2.1.1.-
   S-Adenosyl-homocysteine + H+ + 5-Methyltetrahydropteroyltri-L-glutamate <-> S-Adenosyl-L-methionine + Tetrahydropteroyltri-L-glutamate  (cytosol)
   Genes: HHS_RS00045

121. Spermidine synthase (rxn13085_c0)
   S-Adenosyl-L-methionine + Putrescine -> CO2 + 5-Methylthioadenosine + Spermidine  (cytosol)

122. S-Adenosyl-L-methionine hydrolase (rxn00125_c0), EC 3.3.1.2
   H+ + 5-Methylthioadenosine + L-Homoserine -> H2O + S-Adenosyl-L-methionine  (cytosol)

123. NAD kinase (dTTP) (rxn10060_c0), EC 2.7.1.23
   NAD + TTP <-> NADP + H+ + dTDP  (cytosol)
   Genes: HHS_RS02140

124. 14-methyl-trans-pentadec-2-enoyl-ACP:NAD+ oxidoreductase (A-specific) (rxn05450_c0), EC 1.3.1.0
   NADH + H+ + 14-methyl-trans-pentadec-2-enoyl-ACP -> NAD + 14-methyl-pentadecanoyl-ACP  (cytosol)
   Genes: HHS_RS03205

125. Acetyl-CoA:carbon-dioxide ligase (ADP-forming) (rxn06673_c0), EC 6.4.1.2
   Acetyl-CoA + Carboxybiotin-carboxyl-carrier protein -> Malonyl-CoA + Holo-[carboxylase]  (cytosol)
   Genes: HHS_RS02200 and HHS_RS02715

126. 10-methyl-trans-undec-2-enoyl-ACP:NAD+ oxidoreductase (A-specific) (rxn05448_c0), EC 1.3.1.0
   NADH + H+ + 10-methyl-trans-undec-2-enoyl-ACP -> NAD + 10-methyl-undecanoyl-ACP  (cytosol)
   Genes: HHS_RS03205

127. 10-methyl-undecanoyl-ACP:malonyl-[acyl-carrier-protein] C-acyltransferase (decarboxylating) (rxn05425_c0), EC 2.3.1.0
   Malonyl-acyl-carrierprotein- + 10-methyl-undecanoyl-ACP -> CO2 + ACP + 12-methyl-3-oxo-tridecanoyl-ACP  (cytosol)
   Genes: HHS_RS03490

128. 12-methyl-3-oxo-tridecanoyl-ACP:NADP+ oxidoreductase (rxn05426_c0), EC 1.1.1.0
   NADPH + H+ + 12-methyl-3-oxo-tridecanoyl-ACP <-> NADP + 12-methyl-3-hydroxy-tridecanoyl-ACP  (cytosol)
   Genes: HHS_RS03480

129. 6-methyl-trans-hept-2-enoyl-ACP:NAD+ oxidoreductase (A-specific) (rxn05446_c0), EC 1.3.1.0
   NADH + H+ + 6-methyl-trans-hept-2-enoyl-ACP -> NAD + 6-methyl-heptanoyl-ACP  (cytosol)
   Genes: HHS_RS03205

130. 6-methyl-heptanoyl-ACP:malonyl-[acyl-carrier-protein] C-acyltransferase (decarboxylating) (rxn05417_c0), EC 2.3.1.0
   Malonyl-acyl-carrierprotein- + 6-methyl-heptanoyl-ACP -> CO2 + ACP + 8-methyl-3-oxo-nonanoyl-ACP  (cytosol)
   Genes: HHS_RS03490

131. 8-methyl-3-oxo-nonanoyl-ACP:NADP+ oxidoreductase (rxn05418_c0), EC 1.1.1.0
   NADPH + H+ + 8-methyl-3-oxo-nonanoyl-ACP <-> NADP + 8-methyl-3-hydroxy-nonanoyl-ACP  (cytosol)
   Genes: HHS_RS03480

132. guanylate kinase (GMP:dATP) (rxn09562_c0)
   H+ + dATP + GMP <-> GDP + dADP  (cytosol)
   Genes: HHS_RS00440

133. RNA transcription (rxn13784_c0)
   -> RNA transcription  (cytosol)
   Genes: HHS_RS00350 and HHS_RS01325 and HHS_RS01600 and HHS_RS02110 and HHS_RS00980 and HHS_RS00355 and HHS_RS01910 and HHS_RS01575

134. Protein biosynthesis (rxn13782_c0)
   -> Protein biosynthesis  (cytosol)
   Genes: HHS_RS01200 and HHS_RS01775 and HHS_RS01205 and HHS_RS03355 and HHS_RS01320 and HHS_RS01220 and HHS_RS03965 and HHS_RS03255 and HHS_RS01780 and HHS_RS00985 and HHS_RS01285 and HHS_RS01180 and HHS_RS01330 and HHS_RS03500 and HHS_RS01265 and HHS_RS00200 and HHS_RS01315 and HHS_RS01585 and HHS_RS02190 and HHS_RS01130 and HHS_RS00585 and HHS_RS00345 and HHS_RS02050 and HHS_RS00765 and HHS_RS03905 and HHS_RS01270 and HHS_RS01860 and HHS_RS00340 and HHS_RS01215 and HHS_RS00970 and HHS_RS03615 and HHS_RS01195 and HHS_RS02640 and HHS_RS01510 and HHS_RS01500 and HHS_RS00160 and HHS_RS02635 and HHS_RS01235 and HHS_RS01240 and HHS_RS01505 and HHS_RS01295 and HHS_RS01225 and HHS_RS02280 and HHS_RS03670 and HHS_RS01280 and HHS_RS01305 and HHS_RS01175 and HHS_RS01245 and HHS_RS01210 and HHS_RS01250 and HHS_RS01335 and HHS_RS00335 and HHS_RS02545 and HHS_RS01290 and HHS_RS03350 and HHS_RS03005 and HHS_RS01230 and HHS_RS03345 and HHS_RS01310 and HHS_RS01260 and HHS_RS01275 and HHS_RS02535 and HHS_RS03360 and HHS_RS00475 and HHS_RS00165 and HHS_RS02990 and HHS_RS01855 and HHS_RS03370 and HHS_RS00940 and HHS_RS00470 and HHS_RS01930 and HHS_RS01255

135. Adenosine 3',5'-bisphosphate 3'-phosphohydrolase (rxn00137_c0), EC 3.1.3.7
   H2O + Adenosine 3-5-bisphosphate -> Phosphate + AMP  (cytosol)
   Genes: HHS_RS01515

136. 4-Hydroxy-L-glutamate:2-oxoglutarate aminotransferase (rxn02339_c0), EC 2.6.1.23
   2-Oxoglutarate + 4-Hydroxy-L-glutamate <-> L-Glutamate + 4-Hydroxy-2-oxoglutarate  (cytosol)
   Genes: HHS_RS03610

137. 10-Formyltetrahydrofolate:L-glutamate ligase (ADP-forming) (rxn01210_c0), EC 6.3.2.12, 6.3.2.17
   ATP + L-Glutamate + 10-Formyltetrahydrofolate -> ADP + Phosphate + H+ + 10-Formyl-THF-L-glutamate  (cytosol)
   Genes: HHS_RS02720

138. gamma-glutamyltranspeptidase family protein (rxn02792_c0), EC 2.3.2.2
   L-Glutamate + H+ + L-3-Cyanoalanine -> H2O + CO2 + gamma-Glutamyl-3-aminopropiononitrile  (cytosol)
   Genes: HHS_RS04155

139. 2-Acetolactate methylmutase (rxn02187_c0), EC 5.4.99.3
   ALCTT <-> 2-Oxo-3-hydroxyisovalerate  (cytosol)
   Genes: HHS_RS01055

140. 3-Oxooctodecanoyl-ACP:malonyl-[acyl-carrier-protein] C-acyltransferase (decarboxylating) (rxn05460_c0), EC 2.3.1.0
   hexadecanoyl-acp + Malonyl-acyl-carrierprotein- -> CO2 + ACP + 3-Oxooctodecanoyl-ACP  (cytosol)
   Genes: HHS_RS03490

141. 3-Hydroxyoctodecanoyl-ACP:NADP+ oxidoreductase (rxn05461_c0), EC 1.1.1.0
   NADPH + H+ + 3-Oxooctodecanoyl-ACP <-> NADP + 3-Hydroxyoctodecanoyl-ACP  (cytosol)
   Genes: HHS_RS03480

142. rxn04132 (rxn04132_c0)
   H2O + 5-Hydroxyisourate -> CO2 + H+ + (R)-Allantoin  (cytosol)

143. 4-methyl-trans-pent-2-enoyl-ACP:NAD+ oxidoreductase (A-specific) (rxn05445_c0), EC 1.3.1.0
   NADH + H+ + 4-methyl-trans-pent-2-enoyl-ACP -> NAD + 4-methyl-pentanoyl-ACP  (cytosol)
   Genes: HHS_RS03205

144. 4-methyl-pentanoyl-ACP:malonyl-[acyl-carrier-protein] C-acyltransferase (decarboxylating) (rxn05413_c0), EC 2.3.1.0
   Malonyl-acyl-carrierprotein- + 4-methyl-pentanoyl-ACP -> CO2 + ACP + 6-methyl-3-oxo-heptanoyl-ACP  (cytosol)
   Genes: HHS_RS03490

145. 6-methyl-3-oxo-heptanoyl-ACP:NADP+ oxidoreductase (rxn05414_c0), EC 1.1.1.0
   NADPH + H+ + 6-methyl-3-oxo-heptanoyl-ACP <-> NADP + 6-methyl-3-hydroxy-heptanoyl-ACP  (cytosol)
   Genes: HHS_RS03480

146. 12-methyl-trans-tridec-2-enoyl-ACP:NAD+ oxidoreductase (A-specific) (rxn05449_c0), EC 1.3.1.0
   NADH + H+ + 12-methyl-trans-tridec-2-enoyl-ACP -> NAD + 12-methyl-tridecanoyl-ACP  (cytosol)
   Genes: HHS_RS03205

147. 12-methyl-tridecanoyl-ACP:malonyl-[acyl-carrier-protein] C-acyltransferase (decarboxylating) (rxn05429_c0), EC 2.3.1.0
   Malonyl-acyl-carrierprotein- + 12-methyl-tridecanoyl-ACP -> CO2 + ACP + 14-methyl-3-oxo-pentadecanoyl-ACP  (cytosol)
   Genes: HHS_RS03490

148. 14-methyl-3-oxo-pentadecanoyl-ACP:NADP+ oxidoreductase (rxn05430_c0), EC 1.1.1.0
   NADPH + H+ + 14-methyl-3-oxo-pentadecanoyl-ACP <-> NADP + 14-methyl-3-hydroxy-pentadecanoyl-ACP  (cytosol)
   Genes: HHS_RS03480

149. glycerol-3-phosphate: acyl-coa acyltransferase (16:0) (rxn10202_c0), EC 2.3.1.15
   H+ + Glycerol-3-phosphate + Palmitoyl-CoA -> CoA + 1-hexadecanoyl-sn-glycerol 3-phosphate  (cytosol)
   Genes: HHS_RS03495

150. palmitoyl-1-acylglycerol-3-phosphate O-acyltransferase (rxn10211_c0), EC 2.3.1.51
   Palmitoyl-CoA + 1-hexadecanoyl-sn-glycerol 3-phosphate -> CoA + 1,2-dihexadecanoyl-sn-glycerol 3-phosphate  (cytosol)
   Genes: HHS_RS01620

151. D-glucose-6-phosphate aldose-ketose-isomerase (rxn00558_c0), EC 5.3.1.9
   D-glucose-6-phosphate <-> D-fructose-6-phosphate  (cytosol)
   Genes: HHS_RS00635

152. Dihydrolipoamide:NAD+ oxidoreductase (rxn01241_c0), EC 1.8.1.4
   NAD + Dihydrolipoamide <-> NADH + H+ + Lipoamide  (cytosol)
   Genes: HHS_RS02340

153. 8-methyl-trans-non-2-enoyl-ACP:NAD+ oxidoreductase (A-specific) (rxn05447_c0), EC 1.3.1.0
   NADH + H+ + 8-methyl-trans-non-2-enoyl-ACP -> NAD + 8-methyl-nonanoyl-ACP  (cytosol)
   Genes: HHS_RS03205

154. 8-methyl-nonanoyl-ACP:malonyl-[acyl-carrier-protein] C-acyltransferase (decarboxylating) (rxn05421_c0), EC 2.3.1.0
   Malonyl-acyl-carrierprotein- + 8-methyl-nonanoyl-ACP -> CO2 + ACP + 10-methyl-3-oxo-undecanoyl-ACP  (cytosol)
   Genes: HHS_RS03490

155. 10-methyl-3-oxo-undecanoyl-ACP:NADP+ oxidoreductase (rxn05422_c0), EC 1.1.1.0
   NADPH + H+ + 10-methyl-3-oxo-undecanoyl-ACP <-> NADP + 10-methyl-3-hydroxy-undecanoyl-ACP  (cytosol)
   Genes: HHS_RS03480

156. rxn04133 (rxn04133_c0)
   H2O + 5-Hydroxyisourate -> CO2 + H+ + Allantoin  (cytosol)

157. hydrogen peroxide reductase (thioredoxin) (rxn09296_c0), EC 1.11.1.-
   H2O2 + trdrd -> 2 H2O + trdox  (cytosol)
   Genes: HHS_RS00115

158. Cystathionine L-homocysteine-lyase (deaminating) (rxn00950_c0), EC 4.4.1.8
   H2O + Cystathionine -> NH3 + Pyruvate + Homocysteine  (cytosol)
   Genes: HHS_RS01625

159. 2-Acetolactate pyruvate-lyase (carboxylating) (rxn02185_c0), EC 2.2.1.6
   TPP + ALCTT <-> Pyruvate + 2-Hydroxyethyl-ThPP  (cytosol)
   Genes: HHS_RS02450 and HHS_RS02455

160. (S)-2-Aceto-2-hydroxybutanoate pyruvate-lyase (carboxylating) (rxn03194_c0), EC 2.2.1.6
   2-Oxobutyrate + 2-Hydroxyethyl-ThPP <-> TPP + 2-Aceto-2-hydroxybutanoate  (cytosol)
   Genes: HHS_RS02450 and HHS_RS02455

161. trans-Octodec-2-enoyl-ACP:NAD+ oxidoreductase (A-specific) (rxn05464_c0), EC 1.3.1.0
   NADH + H+ + trans-Octodec-2-enoyl-ACP -> NAD + Octodecanoyl-ACP  (cytosol)
   Genes: HHS_RS03205

162. menaquinone biosynthesis protein-related (rxn04675_c0), EC 2.5.1.64, 4.1.1.71, 4.1.3.-
   2-Oxoglutarate + H+ + Isochorismate -> CO2 + Pyruvate + SHCHC  (cytosol)

163. Allantoin amidohydrolase (rxn01748_c0), EC 3.5.2.5
   Allantoate -> H2O + Allantoin  (cytosol)

164. rxn12008 (rxn12008_c0), EC 2.5.1.-
   Isopentenyldiphosphate + all-trans-Heptaprenyl diphosphate -> PPi + H+ + Farnesylfarnesylgeraniol  (cytosol)

165. coproporphyrinogen oxidase (rxn12220_c0)
   2 O2 + 2 H+ + CoproporphyrinogenIII -> 2 CO2 + 2 H2O2 + ProtoporphyrinogenIX  (cytosol)

166. Threonine dehydrogenase (rxn13143_c0)
   NADH + Acetate + Glycine + 2 H+ -> H2O + NAD + L-Threonine  (cytosol)

167. 2-octaprenylphenol hydroxylase (rxn12225_c0)
   O2 + 2 2-Octaprenylphenol -> 2 2-Octaprenyl-6-hydroxyphenol  (cytosol)

168. 2-octaprenyl-6-methoxyphenol hydroxylase (rxn12224_c0)
   O2 + 2-Octaprenyl-6-methoxyphenol -> H2O + 2-Octaprenyl-6-methoxy-1,4-benzoquinone  (cytosol)